Pathway: Amino sugar and nucleotide sugar metabolism - Candidatus Paracaedimonas acanthamoebae
KEGG pathway caq00520
Organism: Candidatus Paracaedimonas acanthamoebae (Prokaryotes > Bacteria > Alphaproteobacteria > Paracaedimonas)
Derived from the reference map by orthology, which does not show that the pathway is active here.
Class: Metabolism > Glycan biosynthesis and metabolism

UDP-GlcNAc biosynthesis, prokaryotes, Fru-6P => UDP-GlcNAc (module M00909, complete in this genome)
1. D-Fructose 6-phosphate => D-Glucosamine 6-phosphate. L-Glutamine + D-Fructose 6-phosphate <=> L-Glutamate + D-Glucosamine 6-phosphate (R00768, EC 2.6.1.16). Catalysed by glutamine---fructose-6-phosphate transaminase (isomerizing): IM40_04905.
2. D-Glucosamine 6-phosphate <=> alpha-D-Glucosamine 1-phosphate. alpha-D-Glucosamine 1-phosphate <=> D-Glucosamine 6-phosphate (R02060, EC 5.4.2.10). Catalysed by phosphoglucosamine mutase: IM40_01855.
3. alpha-D-Glucosamine 1-phosphate => N-Acetyl-alpha-D-glucosamine 1-phosphate. Acetyl-CoA + alpha-D-Glucosamine 1-phosphate <=> CoA + N-Acetyl-alpha-D-glucosamine 1-phosphate (R05332, EC 2.3.1.157). Catalysed by bifunctional UDP-N-acetylglucosamine pyrophosphorylase / glucosamine-1-phosphate N-acetyltransferase: IM40_04910.
4. N-Acetyl-alpha-D-glucosamine 1-phosphate => UDP-N-acetyl-alpha-D-glucosamine. UTP + N-Acetyl-alpha-D-glucosamine 1-phosphate <=> Diphosphate + UDP-N-acetyl-alpha-D-glucosamine (R00416, EC 2.7.7.23). Catalysed by bifunctional UDP-N-acetylglucosamine pyrophosphorylase / glucosamine-1-phosphate N-acetyltransferase: IM40_04910.

UDP-GlcA/GalA biosynthesis, UDP-Glc => UDP-GlcA => UDP-GalA (module M00999, complete in this genome)
1. UDP-glucose => UDP-glucuronate. UDP-glucose + H2O + 2 NAD+ <=> UDP-glucuronate + 2 NADH + 2 H+ (R00286, EC 1.1.1.22). Catalysed by UDPglucose 6-dehydrogenase: IM40_04080.
2. UDP-glucuronate <=> UDP-D-galacturonate (R01385, EC 5.1.3.6). Catalysed by UDP-glucuronate 4-epimerase: IM40_01475.

UDP-MurNAc biosynthesis, Fru-6P => UDP-MurNAc (module M00995, partly present)
1. D-Fructose 6-phosphate => D-Glucosamine 6-phosphate. Reaction R00768 (IM40_04905), as in step 1 of module M00909.
2. D-Glucosamine 6-phosphate <=> alpha-D-Glucosamine 1-phosphate. Reaction R02060 (IM40_01855), as in step 2 of module M00909.
3. alpha-D-Glucosamine 1-phosphate => N-Acetyl-alpha-D-glucosamine 1-phosphate. Reaction R05332 (IM40_04910), as in step 3 of module M00909.
4. N-Acetyl-alpha-D-glucosamine 1-phosphate => UDP-N-acetyl-alpha-D-glucosamine. Reaction R00416 (IM40_04910), as in step 4 of module M00909.
5. UDP-N-acetyl-alpha-D-glucosamine => UDP-N-acetyl-3-(1-carboxyvinyl)-D-glucosamine. Reaction R00660. No gene is listed for this step.
6. UDP-N-acetyl-3-(1-carboxyvinyl)-D-glucosamine => UDP-N-acetylmuramate. UDP-N-acetylmuramate + NAD+ <=> UDP-N-acetyl-3-(1-carboxyvinyl)-D-glucosamine + NADH + H+ (R03191, EC 1.3.1.98). Catalysed by UDP-N-acetylmuramate dehydrogenase: IM40_02860. Alternatively: UDP-N-acetylmuramate + NADP+ <=> UDP-N-acetyl-3-(1-carboxyvinyl)-D-glucosamine + NADPH + H+ (R03192, EC 1.3.1.98). Catalysed by UDP-N-acetylmuramate dehydrogenase: IM40_02860.

Further reactions
  D-Glucose 1-phosphate <=> UDP-glucose. UTP + D-Glucose 1-phosphate <=> Diphosphate + UDP-glucose (R00289, EC 2.7.7.9). Catalysed by UTP--glucose-1-phosphate uridylyltransferase: IM40_04075.
  alpha-D-Glucose 6-phosphate <=> beta-D-Fructose 6-phosphate (R02740, EC 5.3.1.9). Catalysed by glucose-6-phosphate isomerase: IM40_00930.
  alpha-D-Glucose 6-phosphate <=> D-Fructose 6-phosphate (R13199, EC 5.3.1.9). Catalysed by glucose-6-phosphate isomerase: IM40_00930.

Modules complete in this genome
  UDP-GlcNAc biosynthesis, prokaryotes, Fru-6P => UDP-GlcNAc (M00909)
  UDP-GlcA/GalA biosynthesis, UDP-Glc => UDP-GlcA => UDP-GalA (M00999)
